Organism: Eucalyptus grandis
Source: MapMan bin assignment (PLAZA 5.0)

Genes assigned to this bin (6):
Eucgr.A00630 LOC104427209 LOC104427512 LOC104427612 LOC104427713 LOC104428245

MapMan bin: Solute transport > carrier-mediated transport > MFS superfamily > iron-regulated metal cation transporter (FPN)
Identifier: 24.2.2.13
Parent bin: Solute transport > carrier-mediated transport > MFS superfamily
